N-Glycan biosynthesis - Coturnix japonica (Japanese quail)
KEGG pathway cjo00510
Organism: Coturnix japonica (Japanese quail) (Eukaryotes > Animals > Birds > Galliformes)
Projected from a reference pathway through KEGG orthologs, so not all of it need apply to this organism.
Class: Metabolism > Glycan biosynthesis and metabolism

## N-glycan biosynthesis, complex type (module M00075, complete in this genome)
(1) (GlcNAc)3 (Man)5 (Asn)1 => (GlcNAc)3 (Man)3 (Asn)1. G00013 + 2 H2O <=> G00014 + 2 alpha-D-Mannose (R05984, EC 3.2.1.114). Catalysed by alpha-mannosidase II: MAN2A1 (107306350), MAN2A2 (107318993).
(2) (GlcNAc)3 (Man)3 (Asn)1 => (GlcNAc)4 (Man)3 (Asn)1. UDP-N-acetyl-D-glucosamine + G00014 <=> UDP + G00015 (R05985, EC 2.4.1.143). Catalysed by alpha-1,6-mannosyl-glycoprotein beta-1,2-N-acetylglucosaminyltransferase: MGAT2 (107315497).
(3) (GlcNAc)4 (Man)3 (Asn)1 => (GlcNAc)5 (Man)3 (Asn)1. UDP-N-acetyl-D-glucosamine + G00015 <=> UDP + G00019 (R05986, EC 2.4.1.144). Catalysed by beta-1,4-mannosyl-glycoprotein beta-1,4-N-acetylglucosaminyltransferase: MGAT3 (107312706).
(4) From the product of step 2: (GlcNAc)4 (Man)3 (Asn)1 => (GlcNAc)5 (Man)3 (Asn)1. UDP-N-acetyl-D-glucosamine + G00015 <=> UDP + G00020 (R05987, EC 2.4.1.145). Catalysed by alpha-1,3-mannosylglycoprotein beta-1,4-N-acetylglucosaminyltransferase A/B: MGAT4A (107307274), MGAT4D (107313112), MGAT4B (107320122).
(5) (GlcNAc)5 (Man)3 (Asn)1 => (GlcNAc)6 (Man)3 (Asn)1. UDP-N-acetyl-D-glucosamine + G00020 <=> UDP + G00021 (R05991, EC 2.4.1.155). Catalysed by alpha-1,3(6)-mannosylglycoprotein beta-1,6-N-acetyl-glucosaminyltransferase: MGAT5 (107316876); mannosyl alpha-1,6-glycoprotein beta-1,6-N-acetyl-glucosaminyltransferase, isozyme B: MGAT5B (107322123).
(6) (GlcNAc)6 (Man)3 (Asn)1 => (GlcNAc)7 (Man)3 (Asn)1. UDP-N-acetyl-D-glucosamine + G00021 <=> UDP + G00022 (R05992, EC 2.4.1.201). Catalysed by alpha-1,3-mannosylglycoprotein beta-1,4-N-acetylglucosaminyltransferase C: MGAT4C (107311189), 107324722.
(7) From the product of step 2: (GlcNAc)4 (Man)3 (Asn)1 => Core fucose. GDP-L-fucose + G00015 <=> GDP + Core fucose (R05988, EC 2.4.1.68). Catalysed by glycoprotein 6-alpha-L-fucosyltransferase: FUT8 (107314793).
(8) Core fucose => (Gal)2 (GlcNAc)4 (LFuc)1 (Man)3 (Asn)1. 2 UDP-D-galactose + Core fucose <=> 2 UDP + G00017 (R05989, EC 2.4.1.38). Catalysed by beta-1,4-galactosyltransferase 1: B4GALT1 (107306674); beta-1,4-galactosyltransferase 2: B4GALT2 (107317480); beta-1,4-galactosyltransferase 3: 107307393, 107320437.
(9) (Gal)2 (GlcNAc)4 (LFuc)1 (Man)3 (Asn)1 => DS 3. 2 CMP-N-acetylneuraminate + G00017 <=> 2 CMP + DS 3 (R05990, EC 2.4.3.1). Catalysed by beta-galactoside alpha-2,6-sialyltransferase (sialyltransferase 1): ST6GAL1 (107317947).

## N-glycan precursor biosynthesis (module M00055, partly present)
(1) Dolichyl phosphate => N-Acetyl-D-glucosaminyldiphosphodolichol. UDP-N-acetyl-alpha-D-glucosamine + Dolichyl phosphate <=> UMP + N-Acetyl-D-glucosaminyldiphosphodolichol (R05969, EC 2.7.8.15). Catalysed by UDP-N-acetylglucosamine--dolichyl-phosphate N-acetylglucosaminephosphotransferase: DPAGT1 (107324112).
(2) N-Acetyl-D-glucosaminyldiphosphodolichol => N,N'-Chitobiosyldiphosphodolichol. UDP-N-acetyl-D-glucosamine + N-Acetyl-D-glucosaminyldiphosphodolichol <=> UDP + N,N'-Chitobiosyldiphosphodolichol (R05970, EC 2.4.1.141). Catalysed by beta-1,4-N-acetylglucosaminyltransferase: ALG13 (107312757); beta-1,4-N-acetylglucosaminyltransferase: ALG14 (107317356).
(3) N,N'-Chitobiosyldiphosphodolichol => (GlcNAc)2 (Man)1 (PP-Dol)1. GDP-D-mannose + N,N'-Chitobiosyldiphosphodolichol <=> GDP + G00003 (R05972, EC 2.4.1.142). Catalysed by beta-1,4-mannosyltransferase: ALG1 (107320944).
(4) (GlcNAc)2 (Man)1 (PP-Dol)1 => (GlcNAc)2 (Man)2 (PP-Dol)1. GDP-D-mannose + G00003 <=> GDP + G00004 (R05973, EC 2.4.1.132). Catalysed by alpha-1,3/alpha-1,6-mannosyltransferase: ALG2 (107309970).
(5) (GlcNAc)2 (Man)2 (PP-Dol)1 => (GlcNAc)2 (Man)3 (PP-Dol)1. GDP-D-mannose + G00004 <=> GDP + G00005 (R06238, EC 2.4.1.257). Catalysed by alpha-1,3/alpha-1,6-mannosyltransferase: ALG2.
(6) (GlcNAc)2 (Man)3 (PP-Dol)1 => (GlcNAc)2 (Man)4 (PP-Dol)1. G00005 + GDP-D-mannose <=> G10526 + GDP (R06127, EC 2.4.1.131). Catalysed by alpha-1,2-mannosyltransferase: ALG11 (107308190).
(7) (GlcNAc)2 (Man)4 (PP-Dol)1 => (GlcNAc)2 (Man)5 (PP-Dol)1. G10526 + GDP-D-mannose <=> G00006 + GDP (R06128, EC 2.4.1.131). Catalysed by alpha-1,2-mannosyltransferase: ALG11.
(8) (GlcNAc)2 (Man)5 (PP-Dol)1 => (GlcNAc)2 (Man)6 (PP-Dol)1. Dolichyl phosphate D-mannose + G00006 <=> Dolichyl phosphate + G10595 (R06258, EC 2.4.1.258). Catalysed by alpha-1,3-mannosyltransferase: ALG3 (107318207).
(9) (GlcNAc)2 (Man)6 (PP-Dol)1 => (GlcNAc)2 (Man)7 (PP-Dol)1. Dolichyl phosphate D-mannose + G10595 <=> Dolichyl phosphate + G10596 (R06259, EC 2.4.1.259). Catalysed by alpha-1,2-mannosyltransferase: ALG9 (107324267).
(10) (GlcNAc)2 (Man)7 (PP-Dol)1 => (GlcNAc)2 (Man)8 (PP-Dol)1. Dolichyl phosphate D-mannose + G10596 <=> Dolichyl phosphate + G10597 (R06260, EC 2.4.1.260). Catalysed by alpha-1,6-mannosyltransferase: ALG12 (107308331).
(11) (GlcNAc)2 (Man)8 (PP-Dol)1 => (GlcNAc)2 (Man)9 (PP-Dol)1. Dolichyl phosphate D-mannose + G10597 <=> Dolichyl phosphate + G00007 (R06261, EC 2.4.1.261). Catalysed by alpha-1,2-mannosyltransferase: ALG9.
(12) From the substrate of step 1: Dolichyl phosphate => Dolichyl beta-D-glucosyl phosphate. Reaction R01005. No gene is listed for this step.
(13) Dolichyl beta-D-glucosyl phosphate + (GlcNAc)2 (Man)9 (PP-Dol)1 => (Glc)1 (GlcNAc)2 (Man)9 (PP-Dol)1. Dolichyl D-glucosyl phosphate + G00007 <=> Dolichyl phosphate + G10598 (R06262, EC 2.4.1.267). Catalysed by alpha-1,3-glucosyltransferase: ALG6 (107317741).
(14) (Glc)1 (GlcNAc)2 (Man)9 (PP-Dol)1 => (Glc)2 (GlcNAc)2 (Man)9 (PP-Dol)1. Dolichyl D-glucosyl phosphate + G10598 <=> Dolichyl phosphate + G10599 (R06263, EC 2.4.1.265). Catalysed by alpha-1,3-glucosyltransferase: ALG8 (107308508).
(15) (Glc)2 (GlcNAc)2 (Man)9 (PP-Dol)1 => (Glc)3 (GlcNAc)2 (Man)9 (PP-Dol)1. Dolichyl D-glucosyl phosphate + G10599 <=> Dolichyl phosphate + G00008 (R06264, EC 2.4.1.256). Catalysed by alpha-1,2-glucosyltransferase: ALG10 (107308112).

## N-glycan precursor trimming (module M00073, partly present)
(1) (Glc)3 (GlcNAc)2 (Man)9 (Asn)1 => (Glc)2 (GlcNAc)2 (Man)9 (Asn)1. H2O + G00009 <=> beta-D-Glucose + G00171 (R05979, EC 3.2.1.106). Catalysed by mannosyl-oligosaccharide glucosidase: MOGS (107306839).
(2) (Glc)2 (GlcNAc)2 (Man)9 (Asn)1 => (Glc)1 (GlcNAc)2 (Man)9 (Asn)1. Reaction R05980. No gene is listed for this step.
(3) (Glc)1 (GlcNAc)2 (Man)9 (Asn)1 => (GlcNAc)2 (Man)9 (Asn)1. Reaction R05981. No gene is listed for this step.
(4) (GlcNAc)2 (Man)9 (Asn)1 => (GlcNAc)2 (Man)8 (Asn)1. H2O + G00011 <=> D-Mannose + G10694 (R06722, EC 3.2.1.209). Catalysed by endoplasmic reticulum Man9GlcNAc2 1,2-alpha-mannosidase: MAN1B1 (107321628).
(5) (GlcNAc)2 (Man)8 (Asn)1 => (GlcNAc)2 (Man)5 (Asn)1. G10694 + 3 H2O <=> G00012 + 3 D-Mannose (R12479, EC 3.2.1.113). Catalysed by mannosyl-oligosaccharide alpha-1,2-mannosidase: MAN1A1 (107311841), MAN1C1 (107323893), MAN1A2 (107319054).

## Further reactions
  (Glc)3 (GlcNAc)2 (Man)9 (PP-Dol)1 + Protein asparagine => Dolichyl diphosphate + (Glc)3 (GlcNAc)2 (Man)9 (Asn)1. Protein asparagine + G00008 <=> Dolichyl diphosphate + G00009 (R05976, EC 2.4.99.18). Catalysed by dolichyl-diphosphooligosaccharide---protein glycosyltransferase: STT3A (107324223), STT3B (107309263); dolichyl-diphosphooligosaccharide---protein glycosyltransferase subunit 1 (ribophorin I): RPN1 (107319969); dolichyl-diphosphooligosaccharide---protein glycosyltransferase subunit 2 (ribophorin II): RPN2 (107322897); dolichyl-diphosphooligosaccharide---protein glycosyltransferase subunit DAD1/OST2: DAD1 (107324964); dolichyl-diphosphooligosaccharide---protein glycosyltransferase subunit DDOST/WBP1: DDOST (107323543); dolichyl-diphosphooligosaccharide---protein glycosyltransferase subunit MAGT1/TUSC3: MAGT1 (107312767), TUSC3 (107313763); oligosaccharyltransferase complex subunit OSTC: OSTC (107313262); transmembrane protein 258: TMEM258 (107314212).
  Dolichol => Dolichyl phosphate. CTP + Dolichol <=> CDP + Dolichyl phosphate (R01018, EC 2.7.1.108). Catalysed by dolichol kinase: DOLK (107321749).
  GDP-mannose + Dolichyl phosphate => Dolichyl phosphate D-mannose. GDP-mannose + Dolichyl phosphate <=> GDP + Dolichyl phosphate D-mannose (R01009, EC 2.4.1.83). Catalysed by dolichol phosphate-mannose biosynthesis regulatory protein: DPM2 (107321787); dolichol-phosphate mannosyltransferase subunit 3: DPM3 (107307413).
  (GlcNAc)2 (Man)5 (Asn)1 => (GlcNAc)3 (Man)5 (Asn)1. UDP-N-acetyl-D-glucosamine + G00012 <=> UDP + G00013 (R05983, EC 2.4.1.101). Catalysed by alpha-1,3-mannosyl-glycoprotein beta-1,2-N-acetylglucosaminyltransferase: MGAT1 (107307501).
  Dolichyl diphosphate => Dolichyl phosphate. Dolichyl diphosphate + H2O <=> Dolichyl phosphate + Orthophosphate (R01004, EC 3.6.1.43). Catalysed by dolichyldiphosphatase: DOLPP1 (107321744).
  Polyprenol => Dolichol. Dolichol + NADP+ <=> Polyprenol + NADPH + H+ (R12299, EC 1.3.1.94). Catalysed by 3-oxo-5-alpha-steroid 4-dehydrogenase 3 / polyprenol reductase: SRD5A3 (107313729).
  ditrans,polycis-Polyprenal => Dolichal. Dolichal + NADP+ <=> ditrans,polycis-Polyprenal + NADPH + H+ (R13444, EC 1.3.1.94). Catalysed by 3-oxo-5-alpha-steroid 4-dehydrogenase 3 / polyprenol reductase: SRD5A3.

## Interactions and regulation (reference wiring, genes placed by orthology)
  Key: -> activation, -| inhibition, => induced expression, =| repressed expression, --- binding, -+- dissociation, ..> indirect effect, -/- lost interaction, ... state change.
  MAN1B1 is linked to MAN1A1/MAN1C1/MAN1A2 (relation type not given)
  MAN1A1/MAN1C1/MAN1A2 is linked to MGAT1 (relation type not given)

## Other genes on the map
  ST6GAL2 (107306533): beta-galactoside alpha-2,6-sialyltransferase 2 [K00779; EC 2.4.3.1]

## Modules complete in this genome
  N-glycosylation by oligosaccharyltransferase (M00072)
  N-glycan biosynthesis, complex type (M00075)
